Target: Ppp1r7
Organism: Mus musculus (translated from human by orthology)
Identifier: Q3UM45
Protein name: Protein phosphatase 1 regulatory subunit 7

Regulation collected from pathway and interaction resources:
Atm (Serine-protein kinase ATM) acts on Ppp1r7 [SPIKE; PMID 20164059]
Signalling regulators without a cited paper, each acts on Ppp1r7: Plk1 [PhosphoSite]
Ar (Androgen receptor) regulates transcription of Ppp1r7 [HTRIdb; PMID 20610535]
Myc (Myc proto-oncogene protein) induces transcription of Ppp1r7 [DoRothEA-A, HTRI, HTRIdb, RegNetwork, TRED, DoRothEA confidence A; PMID 12695333]
Phosphorylation at Ser24 by Plk1 [PhosphoSite]
Phosphorylation at Ser27 by Plk1 [PhosphoSite]
Phosphorylation at Ser45 by Plk1 [PhosphoSite]
Phosphorylation at Ser48 by Plk1 [PhosphoSite]
Phosphorylation at Thr278 by Plk1 [PhosphoSite]
Binding partners, no direction known: Ppp1ca [HINT, IntAct; PMID 25593058, 28330616, 31548429, 33961781, 38042495]; Ppp1cb [HINT, HuRI, IntAct, Lit-BM-17, SPIKE; PMID 17353931, 26496610, 27880917, 28330616, 23414517, 32296183, 27173435, 17145710]; Ppp1cc [HINT, IntAct, Lit-BM-17; PMID 24366813, 28330616, 33961781, 34824462, 37264685, 23414517, 26186194, 27173435]